Methylglyoxal degradation in Puccinia striiformis

Class: Secondary metabolite metabolism. Proteins placed by automatic annotation (unreviewed entries).

Sub-pathway: (R)-lactate from methylglyoxal
Step 2 of 2: hydroxyacylglutathione hydrolase (EC 3.1.2.6). Genes: PSTT_16269 (A0A2S4UDS6), PSTT_12777 (A0A2S4UUV5)
  an S-(2-hydroxyacyl)glutathione + H2O = a 2-hydroxy carboxylate + glutathione + H(+) [RHEA:21864]
